MapMan bin: Phytohormone action > strigolactone > perception and signal transduction > receptor protein (D14)
Species: Olea europaea
Database: MapMan bin assignment (PLAZA 5.0)
Identifier: 11.9.2.1
Parent bin: Phytohormone action > strigolactone > perception and signal transduction

Genes assigned to this bin (6):
Oeu016572.1, Oeu016573.1, Oeu022090.1, Oeu037492.1, Oeu037493.1, Oeu053608.1
